A KEGG organism pathway
Organism: Pseudomonas citronellolis (Prokaryotes > Bacteria > other Gammaproteobacteria > Pseudomonas)
The steps and any description are KEGG's general ones. This genome's genes are matched to them by orthology.

Reactions
* UDP-alpha-D-galactose <=> UDP-glucose. UDP-glucose <=> UDP-alpha-D-galactose (R00291, EC 5.1.3.2). Catalysed by UDP-glucose 4-epimerase: PcP3B5_08420, galE_2 (PcP3B5_48020), tld (PcP3B5_62010).
* D-Galactonate => 2-Dehydro-3-deoxy-D-galactonate. D-Galactonate <=> 2-Dehydro-3-deoxy-D-galactonate + H2O (R03033, EC 4.2.1.6). Catalysed by galactonate dehydratase: dgoD (PcP3B5_52980).
* alpha-D-Glucose <=> alpha-D-Glucose 6-phosphate. ATP + alpha-D-Glucose <=> ADP + alpha-D-Glucose 6-phosphate (R01786, EC 2.7.1.2). Catalysed by glucokinase: glk (PcP3B5_16580).
* D-Glucose 1-phosphate <=> UDP-glucose. UTP + D-Glucose 1-phosphate <=> Diphosphate + UDP-glucose (R00289, EC 2.7.7.9). Catalysed by UTP--glucose-1-phosphate uridylyltransferase: gtaB (PcP3B5_27850).
* D-Glucose 1-phosphate <=> alpha-D-Glucose 6-phosphate (R00959, EC 5.4.2.2). Catalysed by phosphomannomutase / phosphoglucomutase: algC (PcP3B5_60560).

The pathway described above: Galactose metabolism - Pseudomonas citronellolis
KEGG pathway pcq00052
Class: Metabolism > Carbohydrate metabolism
